Organism: Croceimicrobium hydrocarbonivorans. Proteins placed by automatic annotation (unreviewed entries).

Sub-pathway: 2-hydroxy-3-oxobutyl phosphate from D-ribulose 5-phosphate
Step 1 of 1: 3,4-dihydroxy-2-butanone-4-phosphate synthase (EC 4.1.99.12). Genes: ribB (H4K34_00765, A0A7H0VFA4)
  D-ribulose 5-phosphate = (2S)-2-hydroxy-3-oxobutyl phosphate + formate + H(+) [RHEA:18457]

Sub-pathway: 5-amino-6-(D-ribitylamino)uracil from GTP
Step 2 of 4: diaminohydroxyphosphoribosylaminopyrimidine deaminase (EC 3.5.4.26); 5-amino-6-(5-phosphoribosylamino)uracil reductase (EC 1.1.1.193). Genes: ribD (H4K34_16885, A0A7H0VE79)
  2,5-diamino-6-hydroxy-4-(5-phosphoribosylamino)-pyrimidine + H2O + H(+) = 5-amino-6-(5-phospho-D-ribosylamino)uracil + NH4(+) [RHEA:21868]
  5-amino-6-(5-phospho-D-ribitylamino)uracil + NADP(+) = 5-amino-6-(5-phospho-D-ribosylamino)uracil + NADPH + H(+) [RHEA:17845]

Sub-pathway: riboflavin from 2-hydroxy-3-oxobutyl phosphate and 5-amino-6-(D-ribitylamino)uracil
Step 1 of 2: 6,7-dimethyl-8-ribityllumazine synthase (EC 2.5.1.78). Genes: ribH (H4K34_14190, A0A7H0VCS1)
  (2S)-2-hydroxy-3-oxobutyl phosphate + 5-amino-6-(D-ribitylamino)uracil = 6,7-dimethyl-8-(1-D-ribityl)lumazine + phosphate + 2 H2O + H(+) [RHEA:26152]

Pathway: riboflavin biosynthesis (cofactor biosynthesis) in Croceimicrobium hydrocarbonivorans.
